Photosynthesis > photophosphorylation > photosystem I > PS-I complex > component PsaL
Chenopodium quinoa, MapMan bin assignment (MapMan store resource 546)

Identifier: 1.1.4.2.12
Parent bin: Photosynthesis > photophosphorylation > photosystem I > PS-I complex

Genes assigned to this bin (2):
- aur62000314-ra
- aur62006659-ra
